Protein homeostasis > ubiquitin-proteasome system > N-degron pathways > Pro/N-degron pathway > GID ubiquitination complex > deubiquitinase component (GID6/UBP14)
Miscanthus sinensis, MapMan bin assignment (PLAZA 5.0)

Identifier: 19.2.1.3.1.6
Parent bin: Protein homeostasis > ubiquitin-proteasome system > N-degron pathways > Pro/N-degron pathway > GID ubiquitination complex

Genes assigned to this bin (2):
- Misin05G060100
- MisinT223800
